Gluconeogenesis in Primorskyibacter sedentarius

Class: Carbohydrate biosynthesis. Proteins placed by automatic annotation (unreviewed entries).

Member: glucose-6-phosphate isomerase (EC 5.3.1.9). Genes: pgi (EDD52_106104, A0A4R3JFB0)
  alpha-D-glucose 6-phosphate = beta-D-fructose 6-phosphate [RHEA:11816]
Member: triose-phosphate isomerase (EC 5.3.1.1). Genes: tpiA (EDD52_106171, A0A4R3JF72)
  D-glyceraldehyde 3-phosphate = dihydroxyacetone phosphate [RHEA:18585]
Member: phosphoenolpyruvate carboxykinase (ATP) (EC 4.1.1.49). Genes: pckA (EDD52_12523, A0A4R3J0U3)
  oxaloacetate + ATP = phosphoenolpyruvate + ADP + CO2 [RHEA:18617]
Member: pyruvate carboxylase (EC 6.4.1.1). Genes: EDD52_101269 (A0A4R3JNE2)
  hydrogencarbonate + pyruvate + ATP = oxaloacetate + ADP + phosphate + H(+) [RHEA:20844]
